# itga2
Organism: Xenopus tropicalis

Ligands in cell-cell communication lists:
- cdh3: listed by ConnectomeDB2025; inferred from the human pair; PMID 12392763
- chad: listed by ConnectomeDB2025; inferred from the human pair; PMID 9281592
- col11a2: listed by ConnectomeDB2025; inferred from the human pair; PMID 36233024
- col15a1: listed by ConnectomeDB2025; inferred from the human pair; PMID 10381815, 12123670
- col1a1: listed by ConnectomeDB2025; inferred from the human pair; PMID 16043429, 33026975, 7688313
- col1a2: listed by ConnectomeDB2025; inferred from the human pair; PMID 16043429, 33026975
- col2a1 (Collagen alpha-1(II) chain): listed by ConnectomeDB2025; inferred from the human pair; PMID 10713152, 16043429, 7520045, 7688313
- col3a1: listed by ConnectomeDB2025; inferred from the human pair; PMID 14970208, 16043429, 33026975
- col4a1: listed by ConnectomeDB2025; inferred from the human pair; PMID 10381815, 33026975
- col4a2: listed by ConnectomeDB2025; inferred from the human pair; PMID 10381815, 12123670
- col4a5: listed by ConnectomeDB2025; inferred from the human pair; PMID 10381815
- col4a6: listed by ConnectomeDB2025; inferred from the human pair; PMID 10381815, 12123670
- col5a1: listed by ConnectomeDB2025; inferred from the human pair; PMID 14970208
- col5a3: listed by ConnectomeDB2025; inferred from the human pair; PMID 36233024
- col8a1: listed by ConnectomeDB2025; inferred from the human pair; PMID 10666376
- fn1: listed by ConnectomeDB2025; inferred from the human pair; PMID 7688313
- hspg2: listed by ConnectomeDB2025; inferred from the human pair; PMID 15240572, 24509440
- lama1: listed by ConnectomeDB2025; inferred from the human pair; PMID 9688542
- lama2: listed by ConnectomeDB2025; inferred from the human pair; PMID 9361014
- mmp1: listed by ConnectomeDB2025; inferred from the human pair; PMID 11359774
- tnc: listed by ConnectomeDB2025; inferred from the human pair; PMID 9219848